Organism: Oricola cellulosilytica. Proteins placed by automatic annotation (unreviewed entries).

Sub-pathway: glycine from L-threonine
Step 2 of 2: glycine C-acetyltransferase (EC 2.3.1.29). Genes: kbl (E0D97_08700, A0A4R0PCG7)
  glycine + acetyl-CoA = (2S)-2-amino-3-oxobutanoate + CoA [RHEA:20736]

Pathway: L-threonine degradation via oxydo-reductase pathway (amino-acid degradation) in Oricola cellulosilytica.
